# Selenocompound metabolism - Qipengyuania profunda
KEGG pathway qpr00450
Organism: Qipengyuania profunda (Prokaryotes > Bacteria > Alphaproteobacteria > Qipengyuania)
Projected from a reference pathway through KEGG orthologs, so not all of it need apply to this organism.
Only part of this genome's gene assignments is listed here.
Class: Metabolism > Metabolism of other amino acids

[Reactions]
  Selenate => Adenylyl selenate. ATP + Selenate <=> Diphosphate + Adenylyl selenate (R04929, EC 2.7.7.4). Catalysed by bifunctional enzyme CysN/CysC: cysN (SD421_06270); sulfate adenylyltransferase subunit 2: cysD (SD421_06275).
  L-Selenocystathionine => Selenohomocysteine. L-Selenocystathionine + H2O <=> Selenohomocysteine + Ammonia + Pyruvate (R04941, EC 4.4.1.13). Catalysed by cysteine-S-conjugate beta-lyase: metC (SD421_07530).
  Selenohomocysteine => L-Selenomethionine. Selenohomocysteine + 5-Methyltetrahydropteroyltri-L-glutamate <=> L-Selenomethionine + Tetrahydropteroyltri-L-glutamate (R09365, EC 2.1.1.13). Catalysed by 5-methyltetrahydrofolate--homocysteine methyltransferase: metH (SD421_15380).
  L-Selenomethionine => Methaneselenol. L-Selenomethionine + H2O <=> Methaneselenol + Ammonia + 2-Oxobutanoate (R04770, EC 4.4.1.11). Catalysed by methionine-gamma-lyase: SD421_15665.
  L-Selenomethionine => Selenomethionyl-tRNA(Met). ATP + L-Selenomethionine + tRNA(Met) <=> AMP + Diphosphate + Selenomethionyl-tRNA(Met) (R04773, EC 6.1.1.10). Catalysed by methionyl-tRNA synthetase: metG (SD421_10710).
